Chlorella Ohadii GEM (fayazsoleymani/c_ohadii_GEM): purine nucleobases degradation I (anaerobic)
Organism: Chlorella ohadii
3 reactions and 4 genes.
The model file names no subsystems; reactions are grouped by the subsystem or pathway that their identifiers have in BiGG, VMH, KEGG or MetaCyc, so a group may be only a fragment of its pathway.

reaction | equation | compartment | EC | gene rule | PMID
10-formyltetrahydrofolate hydrolase;formyltetrahydrofolate deformylase | FORMYL-THF-GLU-N + H2O -> H+ + THF-GLU-N + formate | mitochondrion | 3.5.1.10 | KAI7842471.1 | -
methenyltetrahydrofolate cyclohydrolase;methenyl tetrahydrofolate cyclohydrolase;5,10-methenyl-tetrahydropteroyl-[gamma-Glu] 5-hydrolase (decyclizing);5,10-methenyltetrahydrofolate 5-hydrolase (decyclizing) | H+ + FORMYL-THF-GLU-N -> 5-10-METHENYL-THF-GLU-N + H2O | cytoplasm | - | KAI7838192.1 and KAI7845704.1 | -
methenyltetrahydrofolate cyclohydrolase;methenyl tetrahydrofolate cyclohydrolase;5,10-methenyl-tetrahydropteroyl-[gamma-Glu] 5-hydrolase (decyclizing);5,10-methenyltetrahydrofolate 5-hydrolase (decyclizing)_mitochondrion | FORMYL-THF-GLU-N + H+ -> H2O + 5-10-METHENYL-THF-GLU-N | mitochondrion | - | KAI7845206.1 | -

Genes: KAI7842471.1, KAI7838192.1, KAI7845704.1, KAI7845206.1